Organism: Manihot esculenta
Source: MapMan bin assignment (MapMan store resource 540)

Genes assigned to this bin (2):
- LOC110609356 (serine--glyoxylate aminotransferase)
- LOC110600432 (serine--glyoxylate aminotransferase)

MapMan bin: Photosynthesis > photorespiration > aminotransferase activities > serine-glyoxylate transaminase
Identifier: 1.3.3.2
Parent bin: Photosynthesis > photorespiration > aminotransferase activities
